Sulfur metabolism in Cinclus mexicanus

Class: Energy metabolism. Proteins placed by automatic annotation (unreviewed entries).

Member: sulfite oxidase (EC 1.8.3.1). Genes: Suox (CINMEX_R14315, A0A7L2JYE8)
  sulfite + O2 + H2O = sulfate + H2O2 [RHEA:24600]
